ARCN1: predicted functional interactions
Reactome functional interaction network. Organism: Homo sapiens.

- ARCN1 has a predicted functional interaction (classifier score) with AP1B1 (0.89), AP3S1 (0.88), ARF1 (0.92), ARF3 (0.93), ARF5 (0.93), ARL1 (0.91), ERGIC2 (0.93), GAPVD1 (0.89), GOLPH3 (0.92), GOLPH3L (0.92), RAB9A (0.89), SCYL1 (0.93), SEC24D (0.89), STIP1 (0.89), TRIM23 (0.89), VAPA (0.89), XPO1 (0.88).